Pathway: Thiamine metabolism - Staphylococcus hominis
KEGG pathway shom00730
Organism: Staphylococcus hominis (Prokaryotes > Bacteria > Bacilli > Staphylococcus)
Derived from the reference map by orthology, which does not show that the pathway is active here.
Class: Metabolism > Metabolism of cofactors and vitamins

Thiamine salvage pathway, HMP/HET => TMP (module M00899, complete in this genome)
1. 5-(2-Hydroxyethyl)-4-methylthiazole => 4-Methyl-5-(2-phosphooxyethyl)thiazole. ATP + 5-(2-Hydroxyethyl)-4-methylthiazole <=> ADP + 4-Methyl-5-(2-phosphooxyethyl)thiazole (R04448, EC 2.7.1.50). Catalysed by hydroxyethylthiazole kinase: EGX58_08160.
2. New starting compound: 4-Amino-5-hydroxymethyl-2-methylpyrimidine => 4-Amino-2-methyl-5-(phosphooxymethyl)pyrimidine. ATP + 4-Amino-5-hydroxymethyl-2-methylpyrimidine <=> ADP + 4-Amino-2-methyl-5-(phosphooxymethyl)pyrimidine (R03471, EC 2.7.1.49). Catalysed by hydroxymethylpyrimidine/phosphomethylpyrimidine kinase: thiD (EGX58_08155).
3. 4-Amino-2-methyl-5-(phosphooxymethyl)pyrimidine => 4-Amino-5-hydroxymethyl-2-methylpyrimidine diphosphate. ATP + 4-Amino-2-methyl-5-(phosphooxymethyl)pyrimidine <=> ADP + 4-Amino-5-hydroxymethyl-2-methylpyrimidine diphosphate (R04509, EC 2.7.4.7). Catalysed by hydroxymethylpyrimidine/phosphomethylpyrimidine kinase: thiD.
4. 4-Amino-5-hydroxymethyl-2-methylpyrimidine diphosphate + 4-Methyl-5-(2-phosphooxyethyl)thiazole => Thiamin monophosphate. 4-Amino-5-hydroxymethyl-2-methylpyrimidine diphosphate + 4-Methyl-5-(2-phosphooxyethyl)thiazole <=> Diphosphate + Thiamin monophosphate (R03223, EC 2.5.1.3). Catalysed by thiamine-phosphate pyrophosphorylase: EGX58_08165.

Thiamine biosynthesis, prokaryotes, AIR (+ DXP/glycine) => TMP/TPP (module M00895, partly present)
1. Sulfur-carrier protein => Adenylyl-[sulfur-carrier protein]. Sulfur-carrier protein + ATP <=> Adenylyl-[sulfur-carrier protein] + Diphosphate (R07459, EC 2.7.7.73). Catalysed by sulfur carrier protein ThiS adenylyltransferase: EGX58_06350.
2. Adenylyl-[sulfur-carrier protein] => Thiocarboxy-[sulfur-carrier protein]. [Enzyme]-S-sulfanylcysteine + Adenylyl-[sulfur-carrier protein] + Reduced acceptor <=> AMP + Thiocarboxy-[sulfur-carrier protein] + [Enzyme]-cysteine + Acceptor (R07461, EC 2.8.1.4). Catalysed by tRNA uracil 4-sulfurtransferase: thiI (EGX58_09510).
3. New starting compound: Glycine => Iminoglycine. Glycine + Oxygen <=> Iminoglycine + Hydrogen peroxide (R07463, EC 1.4.3.19). Catalysed by glycine oxidase: thiO (EGX58_06365).
4. 1-Deoxy-D-xylulose 5-phosphate + Iminoglycine + Thiocarboxy-[sulfur-carrier protein] => 2-[(2R,5Z)-2-Carboxy-4-methylthiazol-5(2H)-ylidene]ethyl phosphate. 1-Deoxy-D-xylulose 5-phosphate + Iminoglycine + Thiocarboxy-[sulfur-carrier protein] <=> 2-[(2R,5Z)-2-Carboxy-4-methylthiazol-5(2H)-ylidene]ethyl phosphate + Sulfur-carrier protein + 2 H2O (R10247, EC 2.8.1.10). Catalysed by thiazole synthase: EGX58_06355.
5. 2-[(2R,5Z)-2-Carboxy-4-methylthiazol-5(2H)-ylidene]ethyl phosphate <=> 2-(2-Carboxy-4-methylthiazol-5-yl)ethyl phosphate (R09977, EC 5.3.99.10). Catalysed by thiazole tautomerase (transcriptional regulator TenI): EGX58_06370.
6. New starting compound: Aminoimidazole ribotide => 4-Amino-2-methyl-5-(phosphooxymethyl)pyrimidine. Aminoimidazole ribotide + S-Adenosyl-L-methionine <=> 4-Amino-2-methyl-5-(phosphooxymethyl)pyrimidine + 5'-Deoxyadenosine + L-Methionine + Formate + CO (R03472, EC 4.1.99.17). Catalysed by phosphomethylpyrimidine synthase: thiC (EGX58_05045).
7. 4-Amino-2-methyl-5-(phosphooxymethyl)pyrimidine => 4-Amino-5-hydroxymethyl-2-methylpyrimidine diphosphate. Reaction R04509 (thiD), as in step 3 of module M00899.
8. 4-Amino-5-hydroxymethyl-2-methylpyrimidine diphosphate + 2-(2-Carboxy-4-methylthiazol-5-yl)ethyl phosphate => Thiamin monophosphate. 4-Amino-5-hydroxymethyl-2-methylpyrimidine diphosphate + 2-(2-Carboxy-4-methylthiazol-5-yl)ethyl phosphate <=> Thiamin monophosphate + Diphosphate + CO2 (R10712, EC 2.5.1.3). Catalysed by thiamine-phosphate pyrophosphorylase: EGX58_08165.
9. Thiamin monophosphate => Thiamin diphosphate. Reaction R00617. No gene is listed for this step.

Further reactions
  Thiamin monophosphate => Thiamine. Thiamin monophosphate + H2O <=> Thiamine + Orthophosphate (R02135, EC 3.1.3.1, 3.1.3.100). Catalysed by alkaline phosphatase: EGX58_05740; ribosome biogenesis GTPase / thiamine phosphate phosphatase: rsgA (EGX58_00680).
  Thiamine => Thiamin diphosphate. ATP + Thiamine <=> AMP + Thiamin diphosphate (R00619, EC 2.7.6.2). Catalysed by thiamine pyrophosphokinase: EGX58_00670.
  Thiamin diphosphate => Thiamin monophosphate. Thiamin diphosphate + H2O <=> Thiamin monophosphate + Orthophosphate (R00615, EC 3.6.1.-). Catalysed by ribosome biogenesis GTPase / thiamine phosphate phosphatase: rsgA.
  Thiamin diphosphate => Thiamin triphosphate. Thiamin diphosphate + ADP <=> Thiamin triphosphate + AMP (R11319, EC 2.7.4.3). Catalysed by adenylate kinase: EGX58_07590.
  Thiamine => 4-Amino-5-hydroxymethyl-2-methylpyrimidine + 5-(2-Hydroxyethyl)-4-methylthiazole. Thiamine + H2O <=> 4-Amino-5-hydroxymethyl-2-methylpyrimidine + 5-(2-Hydroxyethyl)-4-methylthiazole + H+ (R02133, EC 3.5.99.2). Catalysed by thiaminase (transcriptional activator TenA): tenA (EGX58_08150).
  N-Formyl-4-amino-5-aminomethyl-2-methylpyrimidine => 4-Amino-5-aminomethyl-2-methylpyrimidine. N-Formyl-4-amino-5-aminomethyl-2-methylpyrimidine + H2O <=> 4-Amino-5-aminomethyl-2-methylpyrimidine + Formate (R11313, EC 3.5.1.-). Catalysed by formylaminopyrimidine deformylase: EGX58_06455.
  4-Amino-5-aminomethyl-2-methylpyrimidine => 4-Amino-5-hydroxymethyl-2-methylpyrimidine. 4-Amino-5-aminomethyl-2-methylpyrimidine + H2O <=> 4-Amino-5-hydroxymethyl-2-methylpyrimidine + Ammonia (R09993, EC 3.5.99.2). Catalysed by thiaminase (transcriptional activator TenA): tenA.
  [Enzyme]-cysteine + L-Cysteine => [Enzyme]-S-sulfanylcysteine. [Enzyme]-cysteine + L-Cysteine <=> [Enzyme]-S-sulfanylcysteine + L-Alanine (R07460, EC 2.8.1.7). Catalysed by cysteine desulfurase: EGX58_09505, EGX58_09915.

Modules complete in this genome
  Thiamine salvage pathway, HMP/HET => TMP (M00899)
